Pathway: Dilated cardiomyopathy - Petaurus breviceps papuanus (sugar glider)
KEGG pathway pbrv05414
Organism: Petaurus breviceps papuanus (sugar glider) (Eukaryotes > Animals > Mammals > other Metatheria)
Genes are placed on KEGG's reference pathway by orthology. The organism may not use every step.
Class: Human Diseases > Cardiovascular disease

Dilated cardiomyopathy (DCM) is a heart muscle disease characterised by dilation and impaired contraction of the left or both ventricles that results in progressive heart failure and sudden cardiac death from ventricular arrhythmia. Genetically inherited forms of DCM ("familial" DCM) have been identified in 25-35% of patients presenting with this disease, and the inherited gene defects are an important cause of "familial" DCM. The pathophysiology may be separated into two categories: defects in force generation and defects in force transmission. In cases where an underlying pathology cannot be identified, the patient is diagnosed with an "idiopathic" DCM. Current hypotheses regarding causes of "idiopathic" DCM focus on myocarditis induced by enterovirus and subsequent autoimmune myocardium impairments. Antibodies to the beta1-adrenergic receptor (beta1AR), which are detected in a substantial number of patients with "idiopathic" DCM, may increase the concentration of intracellular cAMP and intracellular Ca2+, a condition often leading to a transient hyper-performance of the heart followed by depressed heart function and heart failure.

Interactions and regulation (reference wiring, genes placed by orthology):
- LAMA2/LAMA1 binds DAG1.
- DAG1 binds DAG1.
- DAG1 binds DMD and the complex of SGCD + SGCG/SGCZ + SGCB + SGCA/SGCE.
- DMD binds 138164246 [ACTB_G1]/138167851 [ACTB_G1]/138168839 [ACTB_G1].
- 138156917 [IGH] activates ADRB1.
- ADRB1 activates GNAS.
- GNAS activates ADCY1 group (ADCY1, ADCY2, ADCY3, ADCY4, ADCY5, ADCY7, ADCY8, ADCY9).
- ADCY1 group activates 3',5'-Cyclic AMP.
- 3',5'-Cyclic AMP activates PRKACA/PRKACB.
- PRKACA/PRKACB activates CACNA1C group (CACNA1C, CACNA1D, CACNA1F, CACNA1S, CACNB1, CACNB2, CACNA2D2, CACNA2D3, CACNA2D4, CACNG1, CACNG2, CACNG3, CACNG4, CACNG7, 138168122 [CACNG6]) and RYR2 by phosphorylation.
- PRKACA/PRKACB inhibits PLN by phosphorylation.
- PLN inhibits ATP2A1/ATP2A2/ATP2A3.
- The complex of ITGA1 group (ITGA1, ITGA2, ITGA2B, ITGA3, ITGA4, ITGA5, ITGA6, ITGA7, ITGA8, ITGA10, ITGA11, ITGAV, 138158503 [ITGA9]) + ITGB1 group (ITGB1, ITGB3, ITGB4, ITGB5, ITGB6, ITGB7, ITGB8) binds 138164246 [ACTB_G1]/138167851 [ACTB_G1]/138168839 [ACTB_G1].
- CAV3 binds NOS1.
- NOS1 binds the complex of SNTA1/SNTB1/SNTB2 + DTNA + DMD.
- TNNC1 binds TNNI3 and TNNT2.
- TNNT2 binds TNNI3 and TPM1 group (TPM1, TPM2, TPM3, TPM4, 138172269 [TPM4]).
- TNNI3 binds ACTC1.
- ACTC1 binds TPM1 group and MYH6/138168900 [MYH6_7].
- MYH6/138168900 [MYH6_7] binds MYL3 and MYL2.
- MYBPC3 binds MYH6/138168900 [MYH6_7].

Genes:
- TNF (138150294): tumor necrosis factor superfamily, member 2 [K03156]
- ADRB1 (138169504): adrenergic receptor beta-1 [K04141]
- PRKACA (138157385): (RefSeq) cAMP-dependent protein kinase catalytic subunit alpha isoform X1 [K04345; EC 2.7.11.11]
- PRKACB (138166178): (RefSeq) cAMP-dependent protein kinase catalytic subunit beta isoform X1 [K04345; EC 2.7.11.11]
- GNAS (138149458): guanine nucleotide-binding protein G(s) subunit alpha [K04632]
- CACNA1C (138165915): voltage-dependent calcium channel L type alpha-1C [K04850]
- CACNA1D (138158247): voltage-dependent calcium channel L type alpha-1D [K04851]
- CACNA1F (138157433): voltage-dependent calcium channel L type alpha-1F [K04853]
- CACNA1S (138151065): voltage-dependent calcium channel L type alpha-1S [K04857]
- CACNA2D2 (138166904): voltage-dependent calcium channel alpha-2/delta-2 [K04859]
- CACNA2D3 (138158239): voltage-dependent calcium channel alpha-2/delta-3 [K04860]
- CACNA2D4 (138165918): voltage-dependent calcium channel alpha-2/delta-4 [K04861]
- CACNB1 (138150824): voltage-dependent calcium channel beta-1 [K04862]
- CACNB2 (138159924): voltage-dependent calcium channel beta-2 [K04863]
- CACNG1 (138152614): voltage-dependent calcium channel gamma-1 [K04866]
- CACNG2 (138156740): voltage-dependent calcium channel gamma-2 [K04867]
- CACNG3 (138143563): voltage-dependent calcium channel gamma-3 [K04868]
- CACNG4 (138152613): voltage-dependent calcium channel gamma-4 [K04869]
- 138168122: voltage-dependent calcium channel gamma-6 subunit-like [K04871]
- CACNG7 (138173392): voltage-dependent calcium channel gamma-7 [K04872]
- RYR2 (138143257): ryanodine receptor 2 [K04962]
- IGF1 (138166749): insulin-like growth factor 1 [K05459]
- LAMA2 (138153300): laminin, alpha 1/2 [K05637]
- LAMA1 (138170386): laminin, alpha 1/2 [K05637]
- 138164246: actin, cytoplasmic 2-like [K05692]
- 138167851: LOW QUALITY PROTEIN: actin, cytoplasmic 1-like [K05692]
- 138168839: actin, cytoplasmic 2-like [K05692]
- ITGB1 (138159995): integrin beta 1 [K05719]
- SLC8A1 (138148754): solute carrier family 8 (sodium/calcium exchanger) [K05849]
- SLC8A2 (138161993): solute carrier family 8 (sodium/calcium exchanger) [K05849]
- SLC8A3 (138164194): solute carrier family 8 (sodium/calcium exchanger) [K05849]
- PLN (138152897): phospholamban [K05852]
- ATP2A1 (138142882): P-type Ca2+ transporter type 2A [K05853; EC 7.2.2.10]
- ATP2A2 (138156245): P-type Ca2+ transporter type 2A [K05853; EC 7.2.2.10]
- ATP2A3 (138157627): P-type Ca2+ transporter type 2A [K05853; EC 7.2.2.10]
- TNNC1 (138167010): troponin C, slow skeletal and cardiac muscles [K05865]
- DAG1 (138167090): dystroglycan 1 [K06265]
- ITGA2B (138152399): integrin alpha 2B [K06476]
- ITGA1 (138166837): integrin alpha 1 [K06480]
- ITGA2 (138166833): integrin alpha 2 [K06481]
- ITGA3 (138143179): integrin alpha 3 [K06482]
- ITGA4 (138146561): integrin alpha 4 [K06483]
- ITGA5 (138171677): integrin alpha 5 [K06484]
- ITGA6 (138155058): integrin alpha 6 [K06485]
- ITGAV (138143309): integrin alpha V [K06487]
- ITGB3 (138152439): integrin beta 3 [K06493]
- ITGB4 (138152507): integrin beta 4 [K06525]
- ITGA7 (138156064): integrin alpha 7 [K06583]
- ITGA8 (138159907): integrin alpha 8 [K06584]
- 138158503: integrin alpha 9 [K06585]
- ITGA10 (138162753): integrin alpha 10 [K06586]
- ITGA11 (138169084): integrin alpha 11 [K06587]
- ITGB5 (138143722): integrin beta 5 [K06588]
- ITGB6 (138155038): integrin beta 6 [K06589]
- ITGB7 (138171635): integrin beta 7 [K06590]
- ITGB8 (138161805): integrin beta 8 [K06591]
- 138156917: immunoglobulin heavy chain [K06856]
- DES (138174314): desmin [K07610]
- ADCY1 (138166976): adenylate cyclase 1 [K08041; EC 4.6.1.1]
- ADCY2 (138152866): adenylate cyclase 2 [K08042; EC 4.6.1.1]
- ADCY3 (138149093): adenylate cyclase 3 [K08043; EC 4.6.1.1]
- ADCY4 (138168944): adenylate cyclase 4 [K08044; EC 4.6.1.1]
- ADCY5 (138143711): adenylate cyclase 5 [K08045; EC 4.6.1.1]
- ADCY7 (138157069): adenylate cyclase 7 [K08047; EC 4.6.1.1]
- ADCY8 (138156031): adenylate cyclase 8 [K08048; EC 4.6.1.1]
- ADCY9 (138175939): adenylate cyclase 9 [K08049; EC 4.6.1.1]
- TPM3 (138153645): tropomyosin 3 [K09290]
- AGT (138143655): angiotensinogen [K09821]
- MYL2 (138156232): myosin regulatory light chain 2 [K10351]
- DMD (138142776): dystrophin [K10366]
- TPM1 (138169165): tropomyosin 1 [K10373]
- TPM2 (138162707): tropomyosin 2 [K10374]
- 138172269: tropomyosin 4 [K10375]
- TPM4 (138172368): tropomyosin 4 [K10375]
- TNNI3 (138168239): troponin I, cardiac muscle [K12044]
- TNNT2 (138151069): troponin T, cardiac muscle [K12045]
- ACTC1 (138168800): actin, alpha cardiac muscle [K12314]
- SGCD (138172732): delta-sarcoglycan [K12563]
- SGCG (138155478): gamma-sarcoglycan [K12564]
- SGCA (138143180): alpha-sarcoglycan [K12565]
- SGCB (138174996): beta-sarcoglycan [K12566]
- TTN (138146549): (RefSeq) titin isoform X1 [K12567; EC 2.7.11.1]
- MYBPC3 (138163901): myosin-binding protein C, cardiac-type [K12568]
- EMD (138142687): emerin [K12569]
- LMNA (138176426): lamin A/C [K12641]
- MYL3 (138166963): myosin light chain 3 [K12749]
- CAV3 (138158091): caveolin 3 [K12959]
- NOS1 (138156207): nitric-oxide synthase, brain [K13240; EC 1.14.13.39]
- TGFB1 (138153908): transforming growth factor beta-1 [K13375]
- TGFB2 (138144641): transforming growth factor beta-2 [K13376]
- TGFB3 (138164261): transforming growth factor beta-3 [K13377]
- MYH6 (138168772): myosin heavy chain 6/7 [K17751]
- 138168900: myosin heavy chain 6/7 [K17751]
- SNTA1 (138153565): alpha-syntrophin [K24063]
- SNTB1 (138155987): beta-syntrophin [K24064]
- SNTB2 (138159274): beta-syntrophin [K24064]
- DTNA (138170504): dystrobrevin alpha [K26998]
- SGCE (138166034): epsilon-sarcoglycan [K27061]
- SGCZ (138174632): zeta-sarcoglycan [K27062]
